Valine, leucine, and isoleucine metabolism in Bacillus atrophaeus Detrick 3
Subsystem of AGORA2 Bacillus atrophaeus Detrick 3, a genome-scale metabolic model of Bacillus atrophaeus Detrick 3, version 2.01. It holds 48 reactions and 59 genes.

1. (S)-2-methylbutanoyl-CoA:enzyme N6-(dihydrolipoyl)lysine S-(2-methylbutanoyl)transferase (2MEBCOADH), EC 2.3.1.168
   2-methylbutanoyl-CoA(4-) + dihydrolipoamide <-> S-(2-Methylbutanoyl)-dihydrolipoamide + Coenzyme A  (cytosol)
   Genes: BATRDET3_RS02340

2. 3-methylbutanoyl-CoA:enzyme N6-(dihydrolipoyl)lysine (3MEBCOADH), EC 2.3.1.168
   dihydrolipoamide + Isovaleryl-CoA <-> S-(2-Methylbutanoyl)-dihydrolipoamide + Coenzyme A  (cytosol)
   Genes: BATRDET3_RS02340

3. LPAMMBT2, EC 1.2.4.4
   2-Methyl-1-hydroxybutyl-TPP + lipoamide <-> S-(2-Methylbutanoyl)-dihydrolipoamide + Thiamine diphosphate  (cytosol)
   Genes: BATRDET3_RS02345 and BATRDET3_RS02350

4. Branched-chain alpha-keto acid dehydrogenase, E1 component, beta subunit (EC 1.2.4.4) (3MOBDC2)
   3-methyl-2-oxobutanoate + proton + Thiamine diphosphate -> 2-Methyl-1-hydroxypropyl-TPP + Carbon dioxide  (cytosol)
   Genes: BATRDET3_RS02350 and BATRDET3_RS02345

5. LPAMMPT, EC 1.2.4.4
   2-Methyl-1-hydroxypropyl-TPP + lipoamide <-> S-(2-Methylpropanoyl)-dihydrolipoamide + Thiamine diphosphate  (cytosol)
   Genes: BATRDET3_RS02350 and BATRDET3_RS02345

6. 2-methylpropanoyl-coa[c]:enzyme N6-(dihydrolipoyl)lysine (DHLCOALT), EC 2.3.1.168
   dihydrolipoamide + isobutyryl-CoA(4-) <-> S-(2-Methylpropanoyl)-dihydrolipoamide + Coenzyme A  (cytosol)
   Genes: BATRDET3_RS02340

7. 3 methyl 2 oxopentanoate decarboxylase (3MOPDC2), EC 1.2.4.4
   3-methyl-2-oxopentanoate + proton + Thiamine diphosphate -> 2-Methyl-1-hydroxybutyl-TPP + Carbon dioxide  (cytosol)
   Genes: BATRDET3_RS02345 and BATRDET3_RS02350

8. 4-methyl-2-oxopentanoate decarboxylase (4MOPDC2), EC 1.2.4.4
   4-methyl-2-oxopentanoate + proton + Thiamine diphosphate -> 3-Methyl-1-hydroxybutyl-TPP + Carbon dioxide  (cytosol)
   Genes: BATRDET3_RS02345 and BATRDET3_RS02350

9. LPAMMBT, EC 1.2.4.4
   3-Methyl-1-hydroxybutyl-TPP + lipoamide <-> S-(3-Methylbutanoyl)-dihydrolipoamide + Thiamine diphosphate  (cytosol)
   Genes: BATRDET3_RS02345 and BATRDET3_RS02350

10. (S)-2-Aceto-2-hydroxybutanoate pyruvate-lyase (carboxylating) (ACHBPL), EC 2.2.1.6
   2-Oxobutanoate + Hydroxy ethyl Thiamin diphosphate <-> (S)-2-Aceto-2-hydroxybutanoate + Thiamine diphosphate  (cytosol)
   Genes: 720558.3.1343_7.peg or 720558.3.1344_6.peg

11. (S)-2-Aceto-2-hydroxybutanoate isomerase (2AHBUTI), EC 1.1.1.86, 5.4.99.3
   (S)-2-Aceto-2-hydroxybutanoate <-> (R)-3-Hydroxy-3-methyl-2-oxopentanoate  (cytosol)
   Genes: (BATRDET3_RS06450 or WP_003325203.1) or (WP_003325203.1 or BATRDET3_RS06450)

12. (R)-2,3-Dihydroxy-3-methylpentanoate:NADP+ oxidoreductase (23DHMPO), EC 1.1.1.86
   (R)-2,3-Dihydroxy-3-methylpentanoate + Nicotinamide adenine dinucleotide phosphate <-> (R)-3-Hydroxy-3-methyl-2-oxopentanoate + proton + Nicotinamide adenine dinucleotide phosphate - reduced  (cytosol)
   Genes: (BATRDET3_RS06450 or WP_003325203.1) or (WP_003325203.1 or BATRDET3_RS06450)

13. ketol-acid reductoisomerase (2-Acetolactate) (KARA2), EC 1.1.1.86
   (S)-2-Aceto-2-hydroxybutanoate + proton + Nicotinamide adenine dinucleotide phosphate - reduced <-> (R)-2,3-Dihydroxy-3-methylpentanoate + Nicotinamide adenine dinucleotide phosphate  (cytosol)
   Genes: 720558.3.1342.peg

14. Dihydroxy-acid dehydratase (2,3-dihydroxy-3-methylpentanoate) (DHAD2), EC 4.2.1.9
   (R)-2,3-Dihydroxy-3-methylpentanoate -> 3-methyl-2-oxopentanoate + Water  (cytosol)
   Genes: 720558.3.779.peg

15. Isoleucine Transaminase (ILETA), EC 2.6.1.42
   2-Oxoglutarate + L-isoleucine <-> 3-methyl-2-oxopentanoate + L-glutamate  (cytosol)
   Genes: 720558.3.2375_18.peg or 720558.3.2979_18.peg

16. Leucine Transaminase (LEUTA), EC 2.6.1.42, 2.6.1.6, 2.6.1.67
   2-Oxoglutarate + L-leucine <-> 4-methyl-2-oxopentanoate + L-glutamate  (cytosol)
   Genes: 720558.3.2375_18.peg or 720558.3.2979_18.peg

17. Valine Transaminase (VALTA), EC 2.6.1.42, 2.6.1.6
   2-Oxoglutarate + L-valine <-> 3-methyl-2-oxobutanoate + L-glutamate  (cytosol)
   Genes: 720558.3.2375_18.peg or 720558.3.2979_18.peg

18. 3-methyl-2-oxobutanoate synthase (3MOBS), EC 2.3.3.13, 4.1.3.12
   3-Carboxy-3-hydroxy-4-methylpentanoate + Coenzyme A + proton <-> 3-methyl-2-oxobutanoate + Acetyl-CoA + Water  (cytosol)
   Genes: 720558.3.1341.peg

19. Valine dehydrogenase (NAD+) (L_VALMOD), EC 1.4.1.23
   Water + Nicotinamide adenine dinucleotide + L-valine <-> 3-methyl-2-oxobutanoate + proton + Nicotinamide adenine dinucleotide - reduced + Ammonium  (cytosol)
   Genes: 720558.3.464.peg

20. Valine-pyruvate aminotransferase, reversible (VPAMTr), EC 2.6.1.66
   Pyruvate + L-valine <-> 3-methyl-2-oxobutanoate + L-alanine  (cytosol)
   Genes: 720558.3.1921.peg

21. pyruvatethiamin diphosphate acetaldehydetransferase (ACLS_a), EC 2.2.1.6
   proton + Pyruvate + Thiamine diphosphate -> Carbon dioxide + Hydroxy ethyl Thiamin diphosphate  (cytosol)
   Genes: (BATRDET3_RS06460 and (ilvN [WP_003325202.1] or BATRDET3_RS06455)) or BATRDET3_RS05055 or (BATRDET3_RS15820 and BATRDET3_RS15825) or (WP_003326653.1 or WP_003325201.1)

22. 2-Acetolactate pyruvate-lyase (carboxylating) (ACLS_b), EC 2.2.1.6
   (S)-2-Acetolactate + Thiamine diphosphate <-> Hydroxy ethyl Thiamin diphosphate + Pyruvate  (cytosol)
   Genes: 720558.3.1343_7.peg or 720558.3.1344_6.peg

23. acetolactate synthase (ACLS), EC 2.2.1.6
   proton + 2 Pyruvate -> (S)-2-Acetolactate + Carbon dioxide  (cytosol)
   Genes: WP_003325201.1 or WP_003326653.1

24. (S)-2-Acetolactate isomerase (ALACI), EC 5.4.99.3, 1.1.1.86
   (S)-2-Acetolactate <-> 2-Oxo-3-hydroxyisovalerate  (cytosol)
   Genes: 720558.3.1342.peg

25. ketol-acid reductoisomerase (2,3-dihydroxy-3-methylbutanoate) (KARA3), EC 1.1.1.86
   (R)-2,3-Dihydroxy-3-methylbutanoate + Nicotinamide adenine dinucleotide phosphate <-> 2-Oxo-3-hydroxyisovalerate + proton + Nicotinamide adenine dinucleotide phosphate - reduced  (cytosol)
   Genes: 720558.3.1342.peg

26. ketol-acid reductoisomerase (2,3-dihydroxy-3-methylbutanoate) (KARA1), EC 1.1.1.86
   (R)-2,3-Dihydroxy-3-methylbutanoate + Nicotinamide adenine dinucleotide phosphate <-> (S)-2-Acetolactate + proton + Nicotinamide adenine dinucleotide phosphate - reduced  (cytosol)
   Genes: 720558.3.1342.peg

27. Lipoamide synthase (LPAMS), EC 1.2.4.1
   S-Acetyldihydrolipoamide + Thiamine diphosphate -> Hydroxy ethyl Thiamin diphosphate + lipoamide  (cytosol)
   Genes: BATRDET3_RS15825 and BATRDET3_RS15820

28. 3-hydroxyisobutyryl-CoA hydrolase (3HBCOAHL), EC 3.1.2.4
   (S)-3-Hydroxyisobutyryl-CoA + Water -> 3-hydroxy-2-methylpropanoate + Coenzyme A + proton  (cytosol)
   Genes: (WP_003327702.1 or BATRDET3_RS17920 or BATRDET3_RS17915) or (BATRDET3_RS17915 or WP_003327702.1 or BATRDET3_RS17920)

29. 3 hydroxyisobutyrate dehydrogenase (HIBD), EC 1.1.1.31
   3-hydroxy-2-methylpropanoate + Nicotinamide adenine dinucleotide -> 2-methyl-3-oxopropanoate + proton + Nicotinamide adenine dinucleotide - reduced  (cytosol)
   Genes: (BATRDET3_RS17930 or BATRDET3_RS18435 or WP_003327705.1) or (BATRDET3_RS07560 or WP_003327006.1) or (BATRDET3_RS18435 or BATRDET3_RS17930 or WP_003327705.1)

30. methylmalonate-semialdehyde dehydrogenase (MMSAD1), EC 1.2.1.27
   2-methyl-3-oxopropanoate + Coenzyme A + Nicotinamide adenine dinucleotide -> Carbon dioxide + Nicotinamide adenine dinucleotide - reduced + Propanoyl-CoA  (cytosol)
   Genes: BATRDET3_RS08955 or BATRDET3_RS17925

31. (S)-2-methylbutanoyl-CoA:oxygen 2,3-oxidoreductase (ACOAD20), EC 1.3.8.1
   2 2-methylbutanoyl-CoA(4-) + O2 -> 2 2-methylcrotonoyl-CoA(4-) + 2 Water  (cytosol)
   Genes: BATRDET3_RS07570 or BATRDET3_RS02400 or BATRDET3_RS10585 or BATRDET3_RS17935 or BATRDET3_RS00845

32. 3-Methylbutanoyl-CoA:(acceptor) 2,3-oxidoreductase (ACOAD8), EC 1.3.8.4
   Flavin adenine dinucleotide oxidized + Isovaleryl-CoA <-> 3-methylbut-2-enoyl-CoA(4-) + Flavin adenine dinucleotide reduced  (cytosol)
   Genes: BATRDET3_RS05000

33. Methylcrotonyl-CoA carboxylase ireversible (MCCC), EC 6.4.1.4
   3-methylbut-2-enoyl-CoA(4-) + ATP + Bicarbonate -> trans-3-methylglutaconyl-CoA(5-) + ADP + proton + hydrogenphosphate  (cytosol)
   Genes: BATRDET3_RS04990 and BATRDET3_RS04970

34. (S)-3-Hydroxy-3-methylglutaryl-CoA hydro-lyase (MGCOAH), EC 4.2.1.18
   Hydroxymethylglutaryl-CoA <-> trans-3-methylglutaconyl-CoA(5-) + Water  (cytosol)
   Genes: (BATRDET3_RS14530 or BATRDET3_RS04975) or (BATRDET3_RS14530 or BATRDET3_RS04975)

35. acyl-CoA dehydrogenase (Isobutiryl-CoA) (ACOADH2), EC 1.3.8.1
   2 isobutyryl-CoA(4-) + O2 -> 2 2-Methylprop-2-enoyl-CoA + 2 Water  (cytosol)
   Genes: BATRDET3_RS10585 or BATRDET3_RS02400 or BATRDET3_RS17935 or BATRDET3_RS00845 or BATRDET3_RS07570

36. (2S)-alpha-Leucine 2,3-aminomutase (ALAM)
   L-leucine <-> (3R)-beta-Leucine  (cytosol)
   Genes: WP_013390633.1 or BATRDET3_RS12945 or WP_003327127.1

37. dihydroxy-acid dehydratase (2,3-dihydroxy-3-methylbutanoate) (DHAD1), EC 4.2.1.9
   (R)-2,3-Dihydroxy-3-methylbutanoate -> 3-methyl-2-oxobutanoate + Water  (cytosol)
   Genes: 720558.3.779.peg

38. (2R,3S)-3-methylmalate:NAD+ oxidoreductase (IPMD2)
   D-erythro-3-Methylmalate + Nicotinamide adenine dinucleotide -> 2-Oxobutanoate + Carbon dioxide + Nicotinamide adenine dinucleotide - reduced  (cytosol)
   Genes: 720558.3.1340.peg

39. 3-isopropylmalate dehydrogenase (EC 1.1.1.85) (IPMDr)
   3-Carboxy-2-hydroxy-4-methylpentanoate + Nicotinamide adenine dinucleotide <-> 3-Carboxy-4-methyl-2-oxopentanoate + proton + Nicotinamide adenine dinucleotide - reduced  (cytosol)
   Genes: 720558.3.1340.peg

40. 2-Oxo-4-methyl-3-carboxypentanoate decarboxylation (OMCDC), EC 1.1.1.85
   3-Carboxy-4-methyl-2-oxopentanoate + proton -> 4-methyl-2-oxopentanoate + Carbon dioxide  (cytosol)

41. 3-isopropylmalate dehydratase (IPPMIa), EC 4.2.1.33
   3-Carboxy-2-hydroxy-4-methylpentanoate <-> 2-Isopropylmaleate + Water  (cytosol)
   Genes: 720558.3.1338_16.peg or 720558.3.1339_15.peg

42. 2-isopropylmalate hydratase (IPPMIb), EC 4.2.1.33
   2-Isopropylmaleate + Water <-> 3-Carboxy-3-hydroxy-4-methylpentanoate  (cytosol)
   Genes: 720558.3.1338_16.peg or 720558.3.1339_15.peg

43. L-leucine:NAD+ oxidoreductase(deaminating) irreversible (LLEUD)
   Water + L-leucine + Nicotinamide adenine dinucleotide -> 4-methyl-2-oxopentanoate + proton + Nicotinamide adenine dinucleotide - reduced + Ammonium  (cytosol)
   Genes: 720558.3.464.peg

44. ile-L[c]:nad[c]+ oxidoreductase(deaminating) irreversible (L_ILE3MRi)
   Water + L-isoleucine + Nicotinamide adenine dinucleotide -> 3-methyl-2-oxopentanoate + proton + Nicotinamide adenine dinucleotide - reduced + Ammonium  (cytosol)
   Genes: 720558.3.464.peg

45. 2-Methylacetyl-CoA thiolase (MACCOAT), EC 2.3.1.16
   2-methylacetoacetyl-CoA(4-) + Coenzyme A -> Acetyl-CoA + Propanoyl-CoA  (cytosol)
   Genes: BATRDET3_RS02410 or BATRDET3_RS07565

46. (2R,3S)-2-methylmalyl-CoA hydro-lyase (2-methylfumaryl-CoA-forming) (MMCOAHL)
   L-erythro-3-Methylmalyl-CoA <-> Water + proton + Mesaconyl-CoA  (cytosol)
   Genes: WP_003325180.1 or WP_003327703.1 or BATRDET3_RS14525 or WP_003328841.1 or WP_003327763.1 or WP_003328842.1 or BATRDET3_RS06570

47. methylmalonate-semialdehyde dehydrogenase (malonic semialdehyde) (MMSAD3), EC 1.2.1.27
   Coenzyme A + 3-oxopropanoate + Nicotinamide adenine dinucleotide -> Acetyl-CoA + Carbon dioxide + Nicotinamide adenine dinucleotide - reduced  (cytosol)
   Genes: BATRDET3_RS08955 or BATRDET3_RS17925

48. 3-oxoacid CoA-transferase (Succinyl-CoA: acetoacetate) (OCOAT1), EC 2.8.3.5
   Acetoacetate + Succinyl-CoA -> Acetoacetyl-CoA + Succinate  (cytosol)
   Genes: BATRDET3_RS09320 or BATRDET3_RS09315